Glutathione metabolism in Bacillus timonensis 10403023
Subsystem of AGORA2 Bacillus timonensis 10403023, a genome-scale metabolic model of Bacillus timonensis 10403023, version 2.01. It holds 5 reactions and 7 genes.

reaction | equation | compartment | EC | gene rule | PMID
Alanyl Aminopeptidase (Cys-Gly) | L-cysteinylglycine + H2O -> L-cysteine + Glycine | cytosol | 3.4.11.1, 3.4.11.2, 3.4.11.23, 3.4.13.-, 3.4.13.18 | (g.23344.CDS.1177 or g.23344.CDS.2183 or g.23344.CDS.4573) or g.23344.CDS.1048 or g.23344.CDS.4635 | -
5-Oxoproline Amidohydrolase (ATP-Hydrolysing) (Ir) | 5-oxoprolinate + ATP + 2 H2O -> ADP + L-glutamate + H+ + phosphate | cytosol | 3.5.2.9 | g.23344.CDS.2504 | -
(5-Glutamyl)-peptide:amino-acid 5-glutamyltransferase | L-3-Cyanoalanine + L-glutamate + H+ <-> gamma-Glutamyl-beta-cyanoalanine + H2O | cytosol | 2.3.2.2 | g.23344.CDS.2180 | -
(5-Glutamyl)-peptide:amino-acid 5-glutamyltransferase | L-3-Cyanoalanine + L-glutamate + 2 H+ -> gamma-Glutamyl-3-aminopropiononitrile + CO2 + H2O | cytosol | 2.3.2.2 | g.23344.CDS.2180 | -
Gamma-glutamyltransferase | L-cysteinylglycine + L-glutamate -> Reduced glutathione + H2O | cytosol | 2.3.2.2 | g.23344.CDS.2180 | -